Pathway: Notch signaling pathway - Cavia porcellus (domestic guinea pig)
KEGG pathway cpoc04330
Organism: Cavia porcellus (domestic guinea pig) (Eukaryotes > Animals > Mammals > Rodents)
Derived from the reference map by orthology, which does not show that the pathway is active here.
Class: Environmental Information Processing > Signal transduction

The Notch signaling pathway is an evolutionarily conserved, intercellular signaling mechanism essential for proper embryonic development in all metazoan organisms in the Animal kingdom. The Notch proteins (Notch1-Notch4 in vertebrates) are single-pass receptors that are activated by the Delta (or Delta-like) and Jagged/Serrate families of membrane-bound ligands. They are transported to the plasma membrane as cleaved, but otherwise intact polypeptides. Interaction with ligand leads to two additional proteolytic cleavages that liberate the Notch intracellular domain (NICD) from the plasma membrane. The NICD translocates to the nucleus, where it forms a complex with the DNA binding protein CSL, displacing a histone deacetylase (HDAc)-co-repressor (CoR) complex from CSL. Components of an activation complex, such as MAML1 and histone acetyltransferases (HATs), are recruited to the NICD-CSL complex, leading to the transcriptional activation of Notch target genes.

Interactions and regulation (reference wiring, genes placed by orthology):
* Rfng group (Rfng, Mfng, 100722901 [FNG], 100727311 [FNG], 100730084 [FNG]) activates and inhibits Notch1 group (Notch1, Notch2, Notch3, Notch4).
* Notch1 group activates Dtx3l group (Dtx3l, Dtx1, Dtx4, Dtx2).
* Notch1 group is linked to Rbpj/Rbpjl via Notch intracellular domain.
* Rbpj/Rbpjl induces expression of Hes1/Hes5 and Heyl/Hey2/Hey1.
* Rbpj/Rbpjl binds Snw1.
* Dll4/Dll1/Dll3 activates Notch1 group.
* Jag1/Jag2 activates and inhibits Notch1 group.
* Adam17 activates Notch1 group.
* Numbl/Numb inhibits Notch1 group.
* Itch inhibits Notch1 group by ubiquitination.
* The complex of Aph1b/Aph1a + Psen1/Psen2 + Psenen + Ncstn activates Notch1 group.
* The complex of Crebbp group (Crebbp, Kat2a, Kat2b, 100734820 [EP300]) + Maml3/Maml2/Maml1 activates Rbpj/Rbpjl.
* Dvl2/Dvl3/Dvl1 inhibits Notch1 group.
* Spen inhibits Rbpj/Rbpjl.
* The complex of Hdac2/Hdac1 + Ctbp1/Ctbp2 inhibits Rbpj/Rbpjl.
* Hes1 inhibits Rbpj/Rbpjl.
* The complex of Hdac2/Hdac1 + Tle2 group (Tle2, Tle6, Tle4, Tle3, 100732024 [GRO]) inhibits Rbpj/Rbpjl.
* The complex of Hdac2/Hdac1 + Cirsr + Ncor2 inhibits Rbpj/Rbpjl.
* Atxn1l/Atxn1 inhibits Rbpj/Rbpjl.

Genes:
* Dvl2 (100717450): segment polarity protein dishevelled homolog DVL-2 isoform X1 [K02353]
* Dvl3 (100723761): segment polarity protein dishevelled homolog DVL-3 [K02353]
* Dvl1 (100728748): segment polarity protein dishevelled homolog DVL-1 isoform X1 [K02353]
* Notch1 (100724583): neurogenic locus notch homolog protein 1 [K02599]
* Ctbp1 (100730806): C-terminal-binding protein 1 [K04496; EC 1.1.1.428]
* Ctbp2 (100734125): C-terminal-binding protein 2 isoform X1 [K04496; EC 1.1.1.428]
* Tle2 (100715634): transducin-like enhancer protein 2 isoform X1 [K04497]
* Tle6 (100715921): transducin-like enhancer protein 6 [K04497]
* Tle4 (100716273): transducin-like enhancer protein 4 isoform X1 [K04497]
* 100732024: groucho [K04497]
* Tle3 (100732785): transducin-like enhancer protein 3 isoform X11 [K04497]
* Crebbp (100716770): CREB-binding protein [K04498; EC 2.3.1.48]
* 100734820: histone acetyltransferase p300 [K04498; EC 2.3.1.48]
* Psen1 (100728153): presenilin-1 isoform X1 [K04505; EC 3.4.23.-]
* Psen2 (100717114): presenilin-2 isoform X1 [K04522; EC 3.4.23.-]
* Itch (100724288): E3 ubiquitin-protein ligase Itchy homolog isoform X1 [K05632; EC 2.3.2.26]
* Rfng (100715492): beta-1,3-N-acetylglucosaminyltransferase radical fringe isoform X1 [K05948; EC 2.4.1.222]
* 100722901: beta-1,3-N-acetylglucosaminyltransferase lunatic fringe-like [K05948; EC 2.4.1.222]
* 100727311: uncharacterized protein LOC100727311 [K05948; EC 2.4.1.222]
* 100730084: beta-1,3-N-acetylglucosaminyltransferase lunatic fringe [K05948; EC 2.4.1.222]
* Mfng (100731745): beta-1,3-N-acetylglucosaminyltransferase manic fringe isoform X1 [K05948; EC 2.4.1.222]
* Dll4 (100731494): delta-like protein 4 [K06051]
* Dll1 (100733588): delta-like protein 1 [K06051]
* Dll3 (100733678): LOW QUALITY PROTEIN: delta-like protein 3 [K06051]
* Jag1 (100721736): protein jagged-1 [K06052]
* Rbpj (100716535): recombining binding protein suppressor of hairless isoform X1 [K06053]
* Rbpjl (100717262): recombining binding protein suppressor of hairless-like protein [K06053]
* Hes1 (100734567): transcription factor HES-1 [K06054]
* Hes5 (100725154): transcription factor HES-5 [K06055]
* Numbl (100725071): numb-like protein isoform X1 [K06057]
* Numb (100728716): protein numb homolog isoform X1 [K06057]
* Dtx3l (100717246): E3 ubiquitin-protein ligase DTX3L [K06058; EC 2.3.2.27]
* Dtx1 (100722682): LOW QUALITY PROTEIN: E3 ubiquitin-protein ligase DTX1 [K06058; EC 2.3.2.27]
* Dtx4 (100723700): E3 ubiquitin-protein ligase DTX4 [K06058; EC 2.3.2.27]
* Dtx2 (100726658): probable E3 ubiquitin-protein ligase DTX2 isoform X1 [K06058; EC 2.3.2.27]
* Adam17 (100732916): LOW QUALITY PROTEIN: disintegrin and metalloproteinase domain-containing protein 17 [K06059; EC 3.4.24.86]
* Maml3 (100719538): mastermind-like protein 3 [K06061]
* Maml2 (100722455): mastermind-like protein 2 [K06061]
* Maml1 (100725960): mastermind-like protein 1 [K06061]
* Kat2a (100716533): histone acetyltransferase KAT2A isoform X1 [K06062; EC 2.3.1.48]
* Kat2b (100719014): histone acetyltransferase KAT2B isoform X1 [K06062; EC 2.3.1.48]
* Snw1 (100728254): SNW domain-containing protein 1 [K06063]
* Ncor2 (100720194): nuclear receptor corepressor 2 isoform X1 [K06065]
* Cirsr (100727165): corepressor interacting with RBPJ 1 [K06066]
* Hdac2 (100715675): histone deacetylase 2 [K06067; EC 3.5.1.98]
* Hdac1 (100728529): histone deacetylase 1 [K06067; EC 3.5.1.98]
* Psenen (100724086): presenilin enhancer 2 [K06170]
* Ncstn (100731821): nicastrin [K06171]
* Aph1b (100718283): gamma-secretase subunit APH-1 [K06172]
* Aph1a (100728852): gamma-secretase subunit APH-1 [K06172]
* Heyl (100718167): hairy/enhancer-of-split related with YRPW motif-like protein isoform X2 [K09091]
* Hey2 (100727826): hairy/enhancer-of-split related with YRPW motif protein 2 [K09091]
* Hey1 (100734127): hairy/enhancer-of-split related with YRPW motif protein 1 isoform X2 [K09091]
* Notch2 (100715372): neurogenic locus notch homolog protein 2 [K20994]
* Notch3 (100716867): neurogenic locus notch homolog protein 3 [K20995]
* Notch4 (100712850): neurogenic locus notch homolog protein 4 isoform X4 [K20996]
* Jag2 (100726353): protein jagged-2 [K21635]
* Atxn1l (100731026): ataxin-1 [K23616]
* Atxn1 (101787379): ataxin-1 [K23616]
* Spen (100713290): Msx2-interacting protein [K25100]
